Exchange and demand reactions in unclassified Clostridiales 4 (metagenomic species pangenome msp_0556)
Subsystem of Gut microbiome atlas model msp_0556, a genome-scale metabolic model of unclassified Clostridiales 4 (metagenomic species pangenome msp_0556). It holds 139 reactions.

Boundary reactions, boundary, both ways: Cl-; Cu2+; Mg; Ca2+; H2O; H2; Fe2+; fe3; L-Alanine; L-Arginine; L-Asparagine; L-Aspartate; L-Cysteine; L-Glutamate; L-Glutamine; L-Histidine; L-Isoleucine; L-Leucine; L-Lysine; L-Methionine; L-Phenylalanine; L-Threonine; L-Tryptophan; L-Tyrosine; L-Valine; Glycine; L-Proline; Mn2+; Co2+; Folate; H+; Zn2+; L-Serine.

Boundary reactions, boundary, closed by default: Sulfate; NH3; Nitrite; O2; H2S; Amylotriose; BIOT; Cytidine; Cytosine; D-Alanine; Deoxyguanosine; Deoxyinosine; Deoxyuridine; D-Serine; GLUM; Glycerol; GSH; Guanine; Homocysteine; L-Inositol; Ornithine; PPi; XAN; 5'-Deoxyadenosine; Calomide; Cbl; Citrate; Cys-Gly; Glycolaldehyde; Maltohexaose; Methanol; N-Acetyl-D-glucosamine; PM; Putrescine; Sorbitol; Spermidine; Thiamin; TRHL; Oxidized glutathione; Adenine; Nicotinamide; 4-Hydroxybenzoate; D-Glutamate; N-Acetyl-D-mannosamine; Siroheme; Menaquinone 7; 2-Demethylmenaquinone 8; Menaquinone 8; Ubiquinone-8; Neu5Ac; Nicotinamide ribonucleotide; 1,2-Diacyl-sn-glycerol dioctadecanoyl; L-Fucose; Arabinan; Linolenate; Amylose; Linoleate; Melitose; H2O2; NO; Sulfite; N2.

Boundary reactions, boundary, leaves the system: Biomass; Butyrate; D-Lactate; Formate; L-Lactate; Propionate; CO2; Acetate; Succinate; Acetaldehyde; Choline; Acetoacetate; Formaldehyde; Fumarate; indol; Isovaleric acid.

Boundary reactions, boundary, enters the system: Phosphate; D-Glucose; Adenosine; AMP; Deoxyadenosine; Deoxycytidine; D-Ribose; Heme; HYXN; Inosine; LACT; L-Arabinose; Maltose; Niacin; Pyridoxal; Riboflavin; Sucrose; Thymidine; Thyminose; Uracil; Uridine; PAN; D-Fructose; D-Mannose; L-Rhamnose; beta D-Galactose; Starch; Melibiose.